Aminoacyl-tRNA synthetases in Amphibacillus xylanus NBRC 15112

Genome GCF_000307165.1 (Bacilli); 23 of 26 orthologous groups present.

- AlaS, Alanyl-tRNA synthetase (COG0013; EC 6.1.1.7): AXY_RS05510 (WP_015009805.1, 877 aa)
  tRNA(Ala) + L-alanine + ATP = L-alanyl-tRNA(Ala) + AMP + diphosphate
- AsnS, Aspartyl/asparaginyl-tRNA synthetase (COG0017; EC 6.1.1.22): AXY_RS06520 (WP_015010002.1, 430 aa)
  tRNA(Asn) + L-asparagine + ATP = L-asparaginyl-tRNA(Asn) + AMP + diphosphate + H(+)
- ArgS, Arginyl-tRNA synthetase (COG0018; EC 6.1.1.19): AXY_RS10480 (WP_015010789.1, 556 aa)
  tRNA(Arg) + L-arginine + ATP = L-arginyl-tRNA(Arg) + AMP + diphosphate
- AspS, Aspartyl-tRNA synthetase (COG0173; EC 6.1.1.12): AXY_RS05450 (WP_015009792.1, 593 aa)
  tRNA(Asp) + L-aspartate + ATP = L-aspartyl-tRNA(Asp) + AMP + diphosphate
- CysS, Cysteinyl-tRNA synthetase (COG0215; EC 6.1.1.16): AXY_RS00590 (WP_015008841.1, 465 aa)
  tRNA(Cys) + L-cysteine + ATP = L-cysteinyl-tRNA(Cys) + AMP + diphosphate
- GatA, Asp-tRNAAsn/Glu-tRNAGln amidotransferase A subunit or related amidase (COG0154; EC 6.3.5.7): AXY_RS02430 (WP_015009189.1, 490 aa), AXY_RS10020 (WP_015010699.1, 495 aa)
  L-glutamyl-tRNA(Gln) + L-glutamine + ATP + H2O = L-glutaminyl-tRNA(Gln) + L-glutamate + ADP + phosphate + H(+)
- GatB, Asp-tRNAAsn/Glu-tRNAGln amidotransferase B subunit (COG0064): AXY_RS02435 (WP_015009190.1, 476 aa)
- GatC, Asp-tRNAAsn/Glu-tRNAGln amidotransferase C subunit (COG0721): AXY_RS02425 (WP_015009188.1, 96 aa)
- GlyS, Glycyl-tRNA synthetase beta subunit (COG0751; EC 6.1.1.14): AXY_RS05760 (WP_015009856.1, 695 aa)
  tRNA(Gly) + glycine + ATP = glycyl-tRNA(Gly) + AMP + diphosphate
- GlyQ, Glycyl-tRNA synthetase alpha subunit (COG0752; EC 6.1.1.14): AXY_RS05755 (WP_015009855.1, 297 aa)
  tRNA(Gly) + glycine + ATP = glycyl-tRNA(Gly) + AMP + diphosphate
- HisS, Histidyl-tRNA synthetase (COG0124; EC 6.1.1.21): AXY_RS05445 (WP_269447586.1, 426 aa)
  tRNA(His) + L-histidine + ATP = L-histidyl-tRNA(His) + AMP + diphosphate + H(+)
- IleS, Isoleucyl-tRNA synthetase (COG0060; EC 6.1.1.5): AXY_RS08005 (WP_015010298.1, 916 aa)
  tRNA(Ile) + L-isoleucine + ATP = L-isoleucyl-tRNA(Ile) + AMP + diphosphate
- LeuS, Leucyl-tRNA synthetase (COG0495; EC 6.1.1.4): AXY_RS04480 (WP_015009602.1, 806 aa)
  tRNA(Leu) + L-leucine + ATP = L-leucyl-tRNA(Leu) + AMP + diphosphate
- LysU, Lysyl-tRNA synthetase (class II) (COG1190; EC 6.1.1.6): AXY_RS00460 (WP_015008830.1, 493 aa)
  tRNA(Lys) + L-lysine + ATP = L-lysyl-tRNA(Lys) + AMP + diphosphate
- MetG, Methionyl-tRNA synthetase (COG0143; EC 6.1.1.10): AXY_RS00205 (WP_015008779.1, 675 aa)
  tRNA(Met) + L-methionine + ATP = L-methionyl-tRNA(Met) + AMP + diphosphate
- PheS, Phenylalanyl-tRNA synthetase alpha subunit (COG0016; EC 6.1.1.20): AXY_RS04990 (WP_015009701.1, 344 aa)
  tRNA(Phe) + L-phenylalanine + ATP = L-phenylalanyl-tRNA(Phe) + AMP + diphosphate + H(+)
- PheT, Phenylalanyl-tRNA synthetase beta subunit (COG0072; EC 6.1.1.20): AXY_RS04995 (WP_015009702.1, 808 aa)
  tRNA(Phe) + L-phenylalanine + ATP = L-phenylalanyl-tRNA(Phe) + AMP + diphosphate + H(+)
- ProS, Prolyl-tRNA synthetase (COG0442; EC 6.1.1.15): AXY_RS07485 (WP_041450138.1, 565 aa)
  tRNA(Pro) + L-proline + ATP = L-prolyl-tRNA(Pro) + AMP + diphosphate
- SerS, Seryl-tRNA synthetase (COG0172; EC 6.1.1.11): AXY_RS00060 (WP_015008751.1, 424 aa)
  (1) tRNA(Ser) + L-serine + ATP = L-seryl-tRNA(Ser) + AMP + diphosphate + H(+). (2) tRNA(Sec) + L-serine + ATP = L-seryl-tRNA(Sec) + AMP + diphosphate + H(+)
- TrpS, Tryptophanyl-tRNA synthetase (COG0180; EC 6.1.1.2): AXY_RS09140 (WP_015010520.1, 330 aa)
  tRNA(Trp) + L-tryptophan + ATP = L-tryptophyl-tRNA(Trp) + AMP + diphosphate + H(+)
- TyrS, Tyrosyl-tRNA synthetase (COG0162; EC 6.1.1.1): AXY_RS04705 (WP_015009645.1, 420 aa)
  tRNA(Tyr) + L-tyrosine + ATP = L-tyrosyl-tRNA(Tyr) + AMP + diphosphate + H(+)
- ThrS, Threonyl-tRNA synthetase (COG0441; EC 6.1.1.3): AXY_RS04910 (WP_015009685.1, 649 aa)
  tRNA(Thr) + L-threonine + ATP = L-threonyl-tRNA(Thr) + AMP + diphosphate + H(+)
- ValS, Valyl-tRNA synthetase (COG0525; EC 6.1.1.9): AXY_RS05165 (WP_015009734.1, 880 aa)
  tRNA(Val) + L-valine + ATP = L-valyl-tRNA(Val) + AMP + diphosphate
Not found in this genome: GRS1 (COG0423), LysS (COG1384), SepRS (COG2024)
